S-adenosyl-L-methionine biosynthesis in Babesia ovata

Class: Amino-acid biosynthesis. Proteins placed by automatic annotation (unreviewed entries).

Sub-pathway: S-adenosyl-L-methionine from L-methionine
Step 1 of 1: methionine adenosyltransferase (EC 2.5.1.6). Genes: BOVATA_000270 (A0A2H6K6B8)
  L-methionine + ATP + H2O = S-adenosyl-L-methionine + phosphate + diphosphate [RHEA:21080]
